Organism: Oryza sativa ssp. indica
Source: MapMan bin assignment (PLAZA 5.0)

Genes assigned to this bin (2):
- OsR498G0204288300.01
- OsR498G0408590000.01

MapMan bin: Protein homeostasis > protein quality control > plastidial Hsp70 chaperone system > nucleotide exchange factor (CGE)
Identifier: 19.1.4.3
Parent bin: Protein homeostasis > protein quality control > plastidial Hsp70 chaperone system
